Organism: Homo sapiens
Evidence: text mining, prediction, high-throughput screens or automatic expansion of pathway diagrams; not curated as such by hand

Text-mined or predicted regulation:
- CDK2 (Cyclin-dependent kinase 2) acts on [this gene product] [NetworKIN; PMID 17570479]
- CSNK1D (Casein kinase I isoform delta) acts on [this gene product] [NetworKIN; PMID 17570479]
- MAPK8 (Mitogen-activated protein kinase 8) acts on [this gene product] [NetworKIN; PMID 17570479]
- RPS6KA3 (Ribosomal protein S6 kinase alpha-3) acts on [this gene product] [NetworKIN; PMID 17570479]
- [this gene product] ([this gene product]) induces transcription of [this gene product] [ExTRI; PMID 15744350, 24390737]
- FOXA1 (Hepatocyte nuclear factor 3-alpha) regulates transcription of [this gene product] [PAZAR, DoRothEA confidence D; PMID 21572391]
- MEF2A (Myocyte-specific enhancer factor 2A) induces transcription of [this gene product] [ARACNe-GTEx, GEREDB, HOCOMOCO, JASPAR, ReMap, DoRothEA confidence B; PMID 19458239]
- NKX2-5 (Homeobox protein Nkx-2.5) induces transcription of [this gene product] [ExTRI; PMID 21971046]
- Transcription factors without a cited paper, each regulates transcription of [this gene product]: BCL11A, BCL6, BHLHE22, BHLHE40, CREB1, CREM, E2F7, ELF1, ETV1, IRF1, IRF4, JUND, MAX, MAZ, MXI1, MYB, MYC, NFKB2, NFYB, NR2F6, PAX5, POU2F2, RBPJ, SP1, SP4, SREBF2, TBP, TCF3, TFAP2A, TFAP4, YY1, ZEB1, ZNF175, ZNF207, ZNF740, ZNF92 [ReMap, DoRothEA confidence D]; CTCF, ESR1, FOS, GATA3, HNF4A, MITF, SOX2, SPI1, TAL1, TFAP2C, VDR, ZNF263 [PAZAR, DoRothEA confidence D]; E2F4 [HOCOMOCO, JASPAR, PAZAR, DoRothEA confidence C]; EBF1 [ENCODE-proximal, ReMap, DoRothEA confidence D]; EGR1, ETS1, STAT1 [PAZAR, ReMap, DoRothEA confidence B]; KLF4, NFKB1 [JASPAR, ReMap, DoRothEA confidence C]; KLF9 [ARACNe-GTEx, ReMap, DoRothEA confidence C]; NEUROD1 [HOCOMOCO, ReMap, DoRothEA confidence C]; PRDM14 [HOCOMOCO, PAZAR, ReMap, DoRothEA confidence B]; TCF12 [ENCODE-proximal]
- Phosphorylation at Ser180 by CDK2 [KEA; PMID 17570479]; MAPK8 [KEA; PMID 17570479]; RPS6KA3 [KEA; PMID 17570479]
- Phosphorylation at Ser212 by CSNK1D [KEA; PMID 17570479]
- Phosphorylation at Ser444 by MAPK7 [RLIMS-P; PMID 16356933]

Target: MEF2D
Identifier: Q14814
Protein name: Myocyte-specific enhancer factor 2D